Organism: Zea mays
Source: MapMan bin assignment (MapMan store resource 537)

O-acetyltransferase (10):
LOC103630788 Zm00001d016805 LOC100384114 Zm00001d032898 Zm00001d053276 LOC109941464 Zm00001d026043 LOC103646881 Zm00001d047964 Zm00001d050826

O-acetyltransferase (16):
- LOC100278892 (uncharacterized LOC100278892)
- LOC100382706 (Protein ESKIMO 1)
- LOC100501717 (Putative DUF231 domain containing family protein)
- LOC103640532 (protein trichome birefringence-like 28)
- LOC100191843 (putative DUF231 domain containing family protein)
- LOC100276738 (uncharacterized LOC100276738)
- LOC100193247 (putative DUF231 domain containing family protein)
- Zm00001d036814
- LOC100275422 (uncharacterized LOC100275422)
- LOC100382326 (putative DUF231 domain containing family protein)
- LOC100191913 (uncharacterized LOC100191913)
- LOC100272706 (uncharacterized LOC100272706)
- LOC103654273 (protein trichome birefringence-like 34)
- LOC103634496 (protein trichome birefringence-like 28)
- LOC103629068 (protein trichome birefringence-like 34)
- LOC100383800 (uncharacterized LOC100383800)

Glucuronoxylan 4-O-methyltransferase (2):
- LOC100280988 (glucuronoxylan 4-O-methyltransferase 1)
- LOC103640992 (glucuronoxylan 4-O-methyltransferase 1)

Endo-beta-1,4-xylanase (3):
LOC100281517, LOC103625996, LOC103632299

MapMan bin: Cell wall organisation > hemicellulose > xylan > modification and degradation
Identifier: 21.2.2.2
Parent bin: Cell wall organisation > hemicellulose > xylan
Child terms with annotated genes: Cell wall organisation > hemicellulose > xylan > modification and degradation > O-acetyltransferase (RWA) (10); Cell wall organisation > hemicellulose > xylan > modification and degradation > xylan O-acetyltransferase (XOAT) (16); Cell wall organisation > hemicellulose > xylan > modification and degradation > glucuronoxylan 4-O-methyltransferase (2); Cell wall organisation > hemicellulose > xylan > modification and degradation > endo-beta-1,4-xylanase (3)
